L-lysine degradation via saccharopine pathway in Geotrypetes seraphini

Class: Amino-acid degradation. Proteins placed by automatic annotation (unreviewed entries).

Sub-pathway: glutaryl-CoA from L-lysine
Step 1 of 6: saccharopine dehydrogenase (NAD(+), L-glutamate-forming) (EC 1.5.1.9); saccharopine dehydrogenase (NADP(+), L-lysine-forming) (EC 1.5.1.8). Genes: AASS (A0A6P8SB32)
  L-saccharopine + NAD(+) + H2O = (S)-2-amino-6-oxohexanoate + L-glutamate + NADH + H(+) [RHEA:24520]
  L-saccharopine + NADP(+) + H2O = L-lysine + 2-oxoglutarate + NADPH + H(+) [RHEA:19373]

Not placed at a step:
Other members. Genes: DLST (A0A6P8RPB3)
